One subsystem of EMBL GEMs Ezakiella massiliensis Marseille P2951, a genome-scale metabolic model of Ezakiella massiliensis Marseille P2951: 67 reactions and 27 genes.
The model file names no subsystems; reactions are grouped by the subsystem or pathway that their identifiers have in BiGG, VMH, KEGG or MetaCyc, so a group may be only a fragment of its pathway.

1. Adenylate kinase, EC 2.7.4.3
   AMP + ATP <=> 2 ADP  (cytosol)
   Genes: WP_075574116.1

2. Adentylate kinase (GTP), EC 2.7.4.4
   AMP + GTP <=> ADP + GDP  (cytosol)
   Genes: WP_075574116.1

3. Adenosine kinase, EC 2.7.1.74
   Adenosine + ATP => ADP + AMP + H+  (cytosol)
   Genes: WP_075574116.1

4. ATP amine hydrolysis (spontaneous), EC 3.5.4.18
   ATP + H+ + H2O => ITP + Ammonium  (cytosol)
   Genes: none (spontaneous)

5. Adentylate kinase (ITP)
   AMP + ITP <=> ADP + IDP  (cytosol)
   Genes: WP_075574116.1

6. Nucleoside-triphosphatase (ITP), EC 3.6.1.5
   H2O + ITP => H+ + IDP + Phosphate  (cytosol)
   Genes: WP_075573679.1

7. Nucleoside triphosphate pyrophosphorylase (itp), EC 3.6.1.8
   H2O + ITP => H+ + IMP + Diphosphate  (cytosol)
   Genes: WP_075574028.1 or WP_083427718.1

8. Cytosine deaminase, EC 3.5.4.1
   Cytosine + H+ + H2O => Ammonium + Uracil  (cytosol)
   Genes: WP_075574844.1

9. Deoxyuridine phosphorylase, EC 2.4.2.4
   Deoxyuridine + Phosphate <=> 2-Deoxy-D-ribose 1-phosphate + Uracil  (cytosol)
   Genes: WP_075573644.1 or WP_075573902.1

10. Purine-nucleoside phosphorylase (Deoxyadenosine), EC 2.4.2.1
   Deoxyadenosine + Phosphate <=> 2-Deoxy-D-ribose 1-phosphate + Adenine  (cytosol)
   Genes: WP_075573902.1

11. Purine-nucleoside phosphorylase (Deoxyguanosine), EC 2.4.2.4
   Deoxyguanosine + Phosphate <=> 2-Deoxy-D-ribose 1-phosphate + Guanine  (cytosol)

12. Thymidine phosphorylase, EC 2.4.2.4
   Phosphate + Thymidine <=> 2-Deoxy-D-ribose 1-phosphate + Thymine  (cytosol)
   Genes: WP_075573644.1

13. Guanine deaminase, EC 3.5.4.3
   Guanine + H+ + H2O => Ammonium + Xanthine  (cytosol)

14. Xanthine phosphoribosyltransferase, EC 2.4.2.8
   5-Phospho-alpha-D-ribose 1-diphosphate + Xanthine => Diphosphate + Xanthosine 5'-phosphate  (cytosol)
   Genes: WP_075574509.1

15. Guanine phosphoribosyltransferase, EC 2.4.2.8
   Guanine + 5-Phospho-alpha-D-ribose 1-diphosphate => GMP + Diphosphate  (cytosol)
   Genes: WP_075573810.1 or WP_075574345.1 or WP_075574719.1

16. Guanylate kinase (GMP:ATP), EC 2.7.4.8
   ATP + GMP <=> ADP + GDP  (cytosol)
   Genes: WP_075573688.1

17. Adenine phosphoribosyltransferase, EC 2.4.2.8
   Adenine + 5-Phospho-alpha-D-ribose 1-diphosphate => AMP + Diphosphate  (cytosol)
   Genes: WP_075574345.1

18. Purine-nucleoside phosphorylase (Adenosine), EC 2.4.2.1
   Adenosine + Phosphate <=> Adenine + Alpha-D-Ribose 1-phosphate  (cytosol)
   Genes: WP_075573902.1

19. Pyrimidine-nucleoside phosphorylase (uracil), EC 2.4.2.3
   Phosphate + Uridine <=> Alpha-D-Ribose 1-phosphate + Uracil  (cytosol)
   Genes: WP_075573644.1

20. Uracil phosphoribosyltransferase, EC 2.4.2.9
   5-Phospho-alpha-D-ribose 1-diphosphate + Uracil => Diphosphate + UMP  (cytosol)
   Genes: WP_075574692.1

21. 5'-nucleotidase (UMP), EC 3.1.3.5
   H2O + UMP => Phosphate + Uridine  (cytosol)
   Genes: WP_083427776.1

22. Uridine kinase  ATPUridine, EC 2.7.1.48
   ATP + Uridine => ADP + H+ + UMP  (cytosol)
   Genes: WP_075573770.1 or WP_083427703.1

23. UMP kinase, EC 2.7.4.4
   ATP + UMP <=> ADP + UDP  (cytosol)
   Genes: WP_075573635.1 or WP_075573721.1

24. Uridine kinase (GTP:Uridine), EC 2.7.1.48
   GTP + Uridine => GDP + H+ + UMP  (cytosol)
   Genes: WP_075573770.1 or WP_083427703.1

25. Cytidine deaminase, EC 3.5.4.5
   Cytidine + H+ + H2O => Ammonium + Uridine  (cytosol)
   Genes: WP_083427809.1

26. ATP:cytidine 5'-phosphotransferase, EC 2.7.1.48
   ATP + Cytidine => ADP + CMP + H+  (cytosol)
   Genes: WP_075573770.1

27. Cytidine kinase (GTP), EC 2.7.1.48
   Cytidine + GTP => CMP + GDP + H+  (cytosol)
   Genes: WP_075573770.1 or WP_083427703.1

28. Cytidylate kinase (CMP), EC 2.7.4.25
   ATP + CMP <=> ADP + CDP  (cytosol)
   Genes: WP_075573635.1

29. Pyruvate kinase(4), EC 2.7.1.40
   CDP + H+ + Phosphoenolpyruvate => CTP + Pyruvate  (cytosol)

30. Nucleoside-triphosphatase (CTP), EC 3.6.1.5
   CTP + H2O => CDP + H+ + Phosphate  (cytosol)
   Genes: WP_075573679.1

31. Ribonucleoside-diphosphate reductase (CDP), EC 1.17.4.1
   CDP + Reduced thioredoxin => DCDP + H2O + Oxidized thioredoxin  (cytosol)
   Genes: WP_075573847.1 or WP_075574067.1

32. Cytidylate kinase (dCMP), EC 2.7.4.25
   ATP + DCMP <=> ADP + DCDP  (cytosol)
   Genes: WP_075573635.1

33. Nucleoside triphosphate pyrophosphorylase (ctp), EC 3.6.1.8
   CTP + H2O => CMP + H+ + Diphosphate  (cytosol)
   Genes: WP_075574028.1

34. Ribonucleoside triphosphate reductase  CTP, EC 1.17.4.2
   CTP + Reduced thioredoxin => DCTP + H2O + Oxidized thioredoxin  (cytosol)
   Genes: WP_075573917.1

35. Nucleoside triphosphate pyrophosphorylase (dctp), EC 3.6.1.65
   DCTP + H2O => DCMP + H+ + Diphosphate  (cytosol)
   Genes: WP_075574028.1

36. Deoxycytidine deaminase, EC 3.5.4.5
   Deoxycytidine + H+ + H2O => Deoxyuridine + Ammonium  (cytosol)
   Genes: WP_083427809.1

37. Deoxyuridine kinase (ATP:Deoxyuridine), EC 2.7.1.21
   ATP + Deoxyuridine => ADP + DUMP + H+  (cytosol)
   Genes: WP_075573912.1

38. 5'-nucleotidase (dUMP), EC 3.1.3.89
   DUMP + H2O => Deoxyuridine + Phosphate  (cytosol)
   Genes: WP_083427776.1

39. Uridylate kinase (dUMP), EC 2.7.4.9
   ATP + DUMP <=> ADP + DUDP  (cytosol)
   Genes: WP_075573635.1 or WP_075573721.1 or WP_075573885.1

40. Nucleoside-diphosphate kinase (ATP:dUDP), EC 2.7.4.6
   ATP + DUDP <=> ADP + DUTP  (cytosol)

41. DUTP diphosphatase, EC 3.6.1.23
   DUTP + H2O => DUMP + H+ + Diphosphate  (cytosol)
   Genes: WP_075573616.1

42. GTP amine hydrolysis (spontaneous)
   GTP + H+ + H2O => Ammonium + XTP  (cytosol)
   Genes: none (spontaneous)

43. Nucleoside triphosphate pyrophosphorylase (xtp), EC 3.6.1.66
   H2O + XTP => H+ + Diphosphate + Xanthosine 5'-phosphate  (cytosol)
   Genes: WP_083427718.1

44. Hypoxanthine phosphoribosyltransferase (Hypoxanthine), EC 2.4.2.8
   Hypoxanthine + 5-Phospho-alpha-D-ribose 1-diphosphate => IMP + Diphosphate  (cytosol)
   Genes: WP_075573810.1 or WP_075574719.1

45. Nucleoside-diphosphate kinase (ATP:UDP), EC 2.7.4.6
   ATP + UDP <=> ADP + UTP  (cytosol)

46. Nucleoside triphosphate pyrophosphorylase (utp), EC 3.6.1.8
   H2O + UTP => H+ + Diphosphate + UMP  (cytosol)
   Genes: WP_075574028.1

47. Ribonucleoside triphosphate reductase  UTP, EC 1.17.4.2
   Reduced thioredoxin + UTP => DUTP + H2O + Oxidized thioredoxin  (cytosol)
   Genes: WP_075573917.1

48. Nicotinate-nucleotide adenylyltransferase, EC 2.7.7.18
   ATP + H+ + Nicotinate D-ribonucleotide <=> Deamino-NAD+ + Diphosphate  (cytosol)
   Genes: WP_075574100.1

49. Nucleoside-triphosphatase (GTP), EC 3.6.5.6
   GTP + H2O => GDP + H+ + Phosphate  (cytosol)
   Genes: WP_075573679.1

50. Nucleoside triphosphate pyrophosphorylase (gtp), EC 3.6.1.8
   GTP + H2O => GMP + H+ + Diphosphate  (cytosol)
   Genes: WP_075574028.1

51. Nucleoside triphosphate pyrophosphorylase (atp), EC 3.6.1.8
   ATP + H2O => AMP + H+ + Diphosphate  (cytosol)
   Genes: WP_075574028.1

52. Ribonucleoside-diphosphate reductase (ADP), EC 1.17.4.1
   ADP + Reduced thioredoxin => DADP + H2O + Oxidized thioredoxin  (cytosol)
   Genes: WP_075573847.1 or WP_075574067.1

53. Deoxyadenylate kinase, EC 2.7.4.3
   ATP + DAMP <=> ADP + DADP  (cytosol)
   Genes: WP_075574116.1

54. Ribonucleoside-diphosphate reductase (GDP), EC 1.17.4.1
   GDP + Reduced thioredoxin => DGDP + H2O + Oxidized thioredoxin  (cytosol)
   Genes: WP_075573847.1 or WP_075574067.1

55. Deoxyguanylate kinase (dGMP:ATP), EC 2.7.4.8
   ATP + DGMP <=> ADP + DGDP  (cytosol)
   Genes: WP_075573688.1

56. Nucleoside-diphosphate kinase (ATP:dGDP), EC 2.7.4.6
   ATP + DGDP <=> ADP + DGTP  (cytosol)

57. Nucleoside triphosphate pyrophosphorylase (dgtp), EC 3.6.1.19
   DGTP + H2O => DGMP + H+ + Diphosphate  (cytosol)
   Genes: WP_075574028.1

58. Nucleoside triphosphate tripolyhydrolase, EC 3.1.5.1
   DGTP + H2O => Deoxyguanosine + Inorganic triphosphate  (cytosol)
   Genes: WP_075574883.1

59. Ribonucleoside-diphosphate reductase (UDP), EC 1.17.4.1
   Reduced thioredoxin + UDP => DUDP + H2O + Oxidized thioredoxin  (cytosol)
   Genes: WP_075573847.1 or WP_075574067.1

60. Ribonucleoside triphosphate reductase  ATP, EC 1.17.4.2
   ATP + Reduced thioredoxin => DATP + H2O + Oxidized thioredoxin  (cytosol)
   Genes: WP_075573917.1

61. Nucleoside triphosphate pyrophosphorylase (datp), EC 3.6.1.19
   DATP + H2O => DAMP + H+ + Diphosphate  (cytosol)
   Genes: WP_075574028.1

62. Ribonucleoside triphosphate reductase  GTP, EC 1.17.4.2
   GTP + Reduced thioredoxin => DGTP + H2O + Oxidized thioredoxin  (cytosol)
   Genes: WP_075573917.1

63. DTMP kinase, EC 2.7.4.9
   ATP + DTMP <=> ADP + DTDP  (cytosol)
   Genes: WP_075573885.1

64. Nucleoside-diphosphate kinase (ATP:dTDP), EC 2.7.4.6
   ATP + DTDP <=> ADP + DTTP  (cytosol)

65. Nucleoside triphosphate pyrophosphorylase (dttp), EC 3.6.1.19
   DTTP + H2O => DTMP + H+ + Diphosphate  (cytosol)
   Genes: WP_075574028.1

66. 5'-nucleotidase (dTMP), EC 3.1.3.89
   DTMP + H2O => Phosphate + Thymidine  (cytosol)
   Genes: WP_083427776.1

67. Thymidine kinase (ATP:thymidine), EC 2.7.1.21
   ATP + Thymidine => ADP + DTMP + H+  (cytosol)
   Genes: WP_075573912.1

Genes: WP_075574116.1, WP_075574345.1, WP_075574844.1, WP_083427809.1, WP_075573770.1, WP_083427703.1, WP_075573635.1, WP_075573688.1, WP_075573885.1, WP_075573912.1, WP_075573644.1, WP_075573902.1, WP_075573616.1, WP_075573810.1, WP_075574719.1, WP_075574100.1, WP_083427776.1, WP_075573679.1, WP_075574028.1, WP_083427718.1, WP_075574883.1, WP_075573847.1, WP_075574067.1, WP_075573917.1, WP_075573721.1, WP_075574692.1, WP_075574509.1

Subsystem: Nucleotide Salvage Pathway